Protein modification > protein folding
Cucumis sativus, MapMan bin assignment (MapMan store resource 536)

Identifier: 18.13
Parent bin: Protein modification
Child terms with annotated genes: Protein modification > protein folding > protein folding catalyst (Cyclophilin) (18); Protein modification > protein folding > protein folding catalyst (FKBP) (19); Protein modification > protein folding > nascent polypeptide chaperone (TF) (1); Protein modification > protein folding > peptidyl-prolyl isomerase (Parvulin) (3)

Protein modification > protein folding > protein folding catalyst (Cyclophilin) (18):
- csav3_7g008790
- csav3_6g044090
- csav3_6g007990
- csav3_5g018650
- csav3_3g037500
- csav3_5g010110
- csav3_2g015950
- csav3_1g045550
- csav3_3g042370
- csav3_3g006070
- csav3_2g031860
- csav3_6g016210
- csav3_4g035820
- csav3_1g014630
- csav3_5g036900
- csav3_2g014150
- csav3_7g000820
- csav3_7g027660

Protein modification > protein folding > protein folding catalyst (FKBP) (19):
csav3_1g007080, csav3_1g046550, csav3_3g007570, csav3_3g015840, csav3_3g016330, csav3_3g032060, csav3_3g036610, csav3_4g002230, csav3_4g002650, csav3_4g025730, csav3_4g037510, csav3_6g001250, csav3_6g006170, csav3_6g045680, csav3_6g053090, csav3_7g006970, csav3_7g023830, csav3_7g026570, csav3_7g026580

Protein modification > protein folding > nascent polypeptide chaperone (TF) (1):
- csav3_3g004800

Protein modification > protein folding > peptidyl-prolyl isomerase (Parvulin) (3):
- csav3_4g005720
- csav3_5g025290
- csav3_6g038930
